Pathway: Pyrimidine metabolism - Rhizobium anhuiense bv. trifolii
KEGG pathway raw00240
Organism: Rhizobium anhuiense bv. trifolii (Prokaryotes > Bacteria > Alphaproteobacteria > Rhizobium)
Genes are placed on KEGG's reference pathway by orthology. The organism may not use every step.
Class: Metabolism > Nucleotide metabolism

Pyrimidine degradation, uracil => beta-alanine, thymine => 3-aminoisobutanoate (module M00046, complete in this genome):
(1) Uracil <=> 5,6-Dihydrouracil. 5,6-Dihydrouracil + NAD+ <=> Uracil + NADH + H+ (R00977, EC 1.3.1.1). Catalysed by dihydropyrimidine dehydrogenase (NAD+) subunit PreT: NE851_28120; dihydropyrimidine dehydrogenase (NAD+) subunit PreA: preA (NE851_28125).
(2) 5,6-Dihydrouracil <=> 3-Ureidopropionate. 5,6-Dihydrouracil + H2O <=> 3-Ureidopropionate (R02269, EC 3.5.2.2). Catalysed by dihydropyrimidinase: hydA (NE851_28170), hydA (NE851_31625).
(3) 3-Ureidopropionate => beta-Alanine. 3-Ureidopropionate + H2O <=> beta-Alanine + CO2 + Ammonia (R00905, EC 3.5.1.6). Catalysed by beta-ureidopropionase / N-carbamoyl-L-amino-acid hydrolase: NE851_11795, NE851_28165, NE851_33480.
(4) New starting compound: Thymine <=> (R)-5,6-Dihydrothymine. (R)-5,6-Dihydrothymine + NAD+ <=> Thymine + NADH + H+ (R11026, EC 1.3.1.1). Catalysed by dihydropyrimidine dehydrogenase (NAD+) subunit PreT: NE851_28120; dihydropyrimidine dehydrogenase (NAD+) subunit PreA: preA.
(5) (R)-5,6-Dihydrothymine <=> (R)-3-Ureidoisobutyrate. (R)-5,6-Dihydrothymine + H2O <=> (R)-3-Ureidoisobutyrate (R03055, EC 3.5.2.2). Catalysed by dihydropyrimidinase: hydA.
(6) (R)-3-Ureidoisobutyrate => (R)-3-Amino-2-methylpropanoate. (R)-3-Ureidoisobutyrate + H2O <=> (R)-3-Amino-2-methylpropanoate + CO2 + Ammonia (R04666, EC 3.5.1.6). Catalysed by beta-ureidopropionase / N-carbamoyl-L-amino-acid hydrolase: NE851_11795, NE851_28165, NE851_33480.

Pyrimidine deoxyribonucleotide biosynthesis, UDP => dTTP (module M00938, complete in this genome):
(1) UDP => dUDP. dUDP + Thioredoxin disulfide + H2O <=> Thioredoxin + UDP (R02018, EC 1.17.4.1). Catalysed by ribonucleoside-diphosphate reductase alpha chain: NE851_19060, nrdE (NE851_30535); ribonucleoside-diphosphate reductase beta chain: nrdF (NE851_30530).
(2) dUDP <=> dUTP. ATP + dUDP <=> ADP + dUTP (R02331, EC 2.7.4.6). Catalysed by nucleoside-diphosphate kinase: ndk (NE851_17675).
(3) dUTP => dUMP. dUTP + H2O <=> dUMP + Diphosphate (R02100, EC 3.6.1.23). Catalysed by dUTP diphosphatase: dut (NE851_11700).
(4) dUMP => dTMP. dUMP + 5,10-Methylenetetrahydrofolate <=> Dihydrofolate + dTMP (R02101, EC 2.1.1.45). Catalysed by thymidylate synthase: NE851_23625, NE851_25725.
(5) dTMP => dTDP. ATP + dTMP <=> ADP + dTDP (R02094, EC 2.7.4.9). Catalysed by dTMP kinase: tmk (NE851_21280).
(6) dTDP <=> dTTP. ATP + dTDP <=> ADP + dTTP (R02093, EC 2.7.4.6). Catalysed by nucleoside-diphosphate kinase: ndk.

Pyrimidine ribonucleotide biosynthesis, UMP => UDP/UTP,CDP/CTP (module M00052, complete in this genome):
(1) UMP <=> UDP. ATP + UMP <=> ADP + UDP (R00158, EC 2.7.4.22). Catalysed by uridylate kinase: pyrH (NE851_20075).
(2) UDP <=> UTP. ATP + UDP <=> ADP + UTP (R00156, EC 2.7.4.6). Catalysed by nucleoside-diphosphate kinase: ndk.
(3) UTP => CTP. ATP + UTP + Ammonia <=> ADP + Orthophosphate + CTP (R00571, EC 6.3.4.2). Catalysed by CTP synthase: NE851_21440. Alternatively: ATP + UTP + L-Glutamine + H2O <=> ADP + Orthophosphate + CTP + L-Glutamate (R00573, EC 6.3.4.2). Catalysed by CTP synthase: NE851_21440.
(4) CTP <=> CDP. ATP + CDP <=> ADP + CTP (R00570, EC 2.7.4.6). Catalysed by nucleoside-diphosphate kinase: ndk.

Deoxyribonucleotide biosynthesis, ADP/GDP/CDP/UDP => dATP/dGTP/dCTP/dUTP (module M00053, complete in this genome):
(1) ADP => dADP. dADP + Thioredoxin disulfide + H2O <=> Thioredoxin + ADP (R02017, EC 1.17.4.1). Catalysed by ribonucleoside-diphosphate reductase alpha chain: NE851_19060, nrdE; ribonucleoside-diphosphate reductase beta chain: nrdF.
(2) dADP => dATP. ATP + dADP <=> ADP + dATP (R01137, EC 2.7.4.6). Catalysed by nucleoside-diphosphate kinase: ndk.
(3) New starting compound: GDP => dGDP. dGDP + Thioredoxin disulfide + H2O <=> GDP + Thioredoxin (R02019, EC 1.17.4.1). Catalysed by ribonucleoside-diphosphate reductase alpha chain: NE851_19060, nrdE; ribonucleoside-diphosphate reductase beta chain: nrdF.
(4) dGDP => dGTP. ATP + dGDP <=> ADP + dGTP (R01857, EC 2.7.4.6). Catalysed by nucleoside-diphosphate kinase: ndk.
(5) New starting compound: CDP => dCDP. dCDP + Thioredoxin disulfide + H2O <=> Thioredoxin + CDP (R02024, EC 1.17.4.1). Catalysed by ribonucleoside-diphosphate reductase alpha chain: NE851_19060, nrdE; ribonucleoside-diphosphate reductase beta chain: nrdF.
(6) dCDP <=> dCTP. ATP + dCDP <=> ADP + dCTP (R02326, EC 2.7.4.6). Catalysed by nucleoside-diphosphate kinase: ndk.
(7) New starting compound: UDP => dUDP. Reaction R02018 (NE851_19060, nrdE, nrdF), as in step 1 of module M00938.
(8) dUDP <=> dUTP. Reaction R02331 (ndk), as in step 2 of module M00938.

De novo pyrimidine biosynthesis, glutamine (+ PRPP) => UMP (module M00051, partly present):
(1) L-Glutamine => Carbamoyl phosphate. 2 ATP + L-Glutamine + HCO3- + H2O <=> 2 ADP + Orthophosphate + L-Glutamate + Carbamoyl phosphate (R00575, EC 6.3.5.5). Catalysed by carbamoyl-phosphate synthase large subunit: carB (NE851_26575); carbamoyl-phosphate synthase small subunit: carA (NE851_26535).
(2) Carbamoyl phosphate => N-Carbamoyl-L-aspartate. Carbamoyl phosphate + L-Aspartate <=> Orthophosphate + N-Carbamoyl-L-aspartate (R01397, EC 2.1.3.2). Catalysed by aspartate carbamoyltransferase catalytic subunit: NE851_18480.
(3) N-Carbamoyl-L-aspartate <=> (S)-Dihydroorotate. (S)-Dihydroorotate + H2O <=> N-Carbamoyl-L-aspartate (R01993, EC 3.5.2.3). Catalysed by dihydroorotase: NE851_03755, pyrC (NE851_12445), NE851_18475.
(4) (S)-Dihydroorotate <=> Orotate. (S)-Dihydroorotate + Quinone <=> Orotate + Hydroquinone (R01868, EC 1.3.5.2). Catalysed by dihydroorotate dehydrogenase: NE851_12840.
(5) Orotate + 5-Phospho-alpha-D-ribose 1-diphosphate <=> Orotidine 5'-phosphate. Orotidine 5'-phosphate + Diphosphate <=> Orotate + 5-Phospho-alpha-D-ribose 1-diphosphate (R01870, EC 2.4.2.10). Catalysed by orotate phosphoribosyltransferase: NE851_12475.
(6) Orotidine 5'-phosphate => UMP. Orotidine 5'-phosphate <=> UMP + CO2 (R00965, EC 4.1.1.23). Catalysed by orotidine-5'-phosphate decarboxylase: pyrF (NE851_11590).

Further reactions:
* Uracil => UMP. UMP + Diphosphate <=> Uracil + 5-Phospho-alpha-D-ribose 1-diphosphate (R00966, EC 2.4.2.9). Catalysed by uracil phosphoribosyltransferase: upp (NE851_11030).
* UMP => Uridine. UMP + H2O <=> Uridine + Orthophosphate (R00963, EC 3.1.3.5). Catalysed by 5'/3'-nucleotidase: surE (NE851_19580); 5'-nucleotidase / UDP-sugar diphosphatase: NE851_29545.
* Uracil <=> Pseudouridine 5'-phosphate. Uracil + D-Ribose 5-phosphate <=> Pseudouridine 5'-phosphate + H2O (R01055, EC 4.2.1.70). Catalysed by pseudouridylate synthase: NE851_22140.
* dUMP => dUDP. ATP + dUMP <=> ADP + dUDP (R02098, EC 2.7.4.9). Catalysed by dTMP kinase: tmk.
* dUMP => Deoxyuridine. dUMP + H2O <=> Deoxyuridine + Orthophosphate (R02102, EC 3.1.3.5, 3.1.3.89). Catalysed by 5'/3'-nucleotidase: surE; 5'-nucleotidase: NE851_17340; 5'-nucleotidase / UDP-sugar diphosphatase: NE851_29545.
* Deoxyuridine => dUMP. ATP + Deoxyuridine <=> ADP + dUMP (R02099, EC 2.7.1.21). Catalysed by thymidine kinase: NE851_27130.
* Deoxyuridine <=> Uracil. Deoxyuridine + Orthophosphate <=> Uracil + 2-Deoxy-D-ribose 1-phosphate (R02484, EC 2.4.2.4). Catalysed by thymidine phosphorylase: deoA (NE851_11020).
* dTMP => Thymidine. dTMP + H2O <=> Thymidine + Orthophosphate (R01569, EC 3.1.3.5, 3.1.3.89). Catalysed by 5'/3'-nucleotidase: surE; 5'-nucleotidase: NE851_17340; 5'-nucleotidase / UDP-sugar diphosphatase: NE851_29545.
* Thymidine => dTMP. ATP + Thymidine <=> ADP + dTMP (R01567, EC 2.7.1.21). Catalysed by thymidine kinase: NE851_27130.
* Thymidine <=> Thymine + 2-Deoxy-D-ribose 1-phosphate. Thymidine + Orthophosphate <=> Thymine + 2-Deoxy-D-ribose 1-phosphate (R01570, EC 2.4.2.4). Catalysed by thymidine phosphorylase: deoA.
* dTTP => dTMP. dTTP + H2O <=> dTMP + Diphosphate (R11323, EC 3.6.1.9, 3.6.1.-). Catalysed by nucleoside triphosphate diphosphatase: mazG (NE851_20340); nucleoside triphosphate pyrophosphatase: NE851_09740, NE851_13080.
* UTP => UMP. UTP + H2O <=> UMP + Diphosphate (R00662, EC 3.6.1.9, 3.6.1.-). Catalysed by nucleoside triphosphate diphosphatase: mazG; nucleoside triphosphate pyrophosphatase: NE851_09740, NE851_13080.
* CTP => CMP. CTP + H2O <=> CMP + Diphosphate (R00515, EC 3.6.1.9, 3.6.1.-). Catalysed by nucleoside triphosphate diphosphatase: mazG; nucleoside triphosphate pyrophosphatase: NE851_09740, NE851_13080.
* Cytosine => Uracil. Cytosine + H2O <=> Uracil + Ammonia (R00974, EC 3.5.4.1). Catalysed by cytosine/creatinine deaminase: NE851_04535, NE851_05820, NE851_33085.
* CMP => Cytidine. CMP + H2O <=> Cytidine + Orthophosphate (R00511, EC 3.1.3.5). Catalysed by 5'/3'-nucleotidase: surE; 5'-nucleotidase / UDP-sugar diphosphatase: NE851_29545.
* CMP <=> CDP. ATP + CMP <=> ADP + CDP (R00512, EC 2.7.4.25). Catalysed by CMP/dCMP kinase: cmk (NE851_10250).
* dCMP => Deoxycytidine. dCMP + H2O <=> Deoxycytidine + Orthophosphate (R01664, EC 3.1.3.5, 3.1.3.89). Catalysed by 5'/3'-nucleotidase: surE; 5'-nucleotidase: NE851_17340; 5'-nucleotidase / UDP-sugar diphosphatase: NE851_29545.
* dCMP <=> dCDP. ATP + dCMP <=> ADP + dCDP (R01665, EC 2.7.4.25). Catalysed by CMP/dCMP kinase: cmk.
* 2'-Deoxy-5-hydroxymethylcytidine-5'-diphosphate => 2'-Deoxy-5-hydroxymethylcytidine-5'-triphosphate. 2'-Deoxy-5-hydroxymethylcytidine-5'-diphosphate + ATP <=> 2'-Deoxy-5-hydroxymethylcytidine-5'-triphosphate + ADP (R00139, EC 2.7.4.6). Catalysed by nucleoside-diphosphate kinase: ndk.
* Deoxycytidine => Deoxyuridine. Deoxycytidine + H2O <=> Deoxyuridine + Ammonia (R02485, EC 3.5.4.5). Catalysed by cytidine deaminase: NE851_11005.
* dCTP => dUTP. dCTP + H2O <=> dUTP + Ammonia (R02325, EC 3.5.4.13). Catalysed by dCTP deaminase: NE851_12710.
* Cytidine => Uridine. Cytidine + H2O <=> Uridine + Ammonia (R01878, EC 3.5.4.5). Catalysed by cytidine deaminase: NE851_11005.
* 5-Methylcytosine => Thymine. 5-Methylcytosine + H2O <=> Thymine + Ammonia (R01411, EC 3.5.4.1). Catalysed by cytosine/creatinine deaminase: NE851_04535, NE851_05820, NE851_33085.
* 2',3'-Cyclic UMP => 3'-UMP. 2',3'-Cyclic UMP + H2O <=> 3'-UMP (R03538, EC 3.1.4.16). Catalysed by 2',3'-cyclic-nucleotide 2'-phosphodiesterase / 3'-nucleotidase: NE851_19145; 2',3'-cyclic-nucleotide 2'-phosphodiesterase: NE851_29080.
* 3'-UMP => Uridine. 3'-UMP + H2O <=> Uridine + Orthophosphate (R01877, EC 3.1.3.6). Catalysed by 2',3'-cyclic-nucleotide 2'-phosphodiesterase / 3'-nucleotidase: NE851_19145; 5'/3'-nucleotidase: surE.
* 2',3'-Cyclic CMP => 3'-CMP. 2',3'-Cyclic CMP + H2O <=> 3'-CMP (R03929, EC 3.1.4.16). Catalysed by 2',3'-cyclic-nucleotide 2'-phosphodiesterase / 3'-nucleotidase: NE851_19145; 2',3'-cyclic-nucleotide 2'-phosphodiesterase: NE851_29080.
* 3'-CMP => Cytidine. 3'-CMP + H2O <=> Cytidine + Orthophosphate (R02370, EC 3.1.3.6). Catalysed by 2',3'-cyclic-nucleotide 2'-phosphodiesterase / 3'-nucleotidase: NE851_19145; 5'/3'-nucleotidase: surE.

Modules complete in this genome:
* Pyrimidine degradation, uracil => beta-alanine, thymine => 3-aminoisobutanoate (M00046)
* Pyrimidine ribonucleotide biosynthesis, UMP => UDP/UTP,CDP/CTP (M00052)
* Deoxyribonucleotide biosynthesis, ADP/GDP/CDP/UDP => dATP/dGTP/dCTP/dUTP (M00053)
* Pyrimidine deoxyribonucleotide biosynthesis, UDP => dTTP (M00938)
